AGORA2 Enterobacter lignolyticus SCF1: Vitamin B6 metabolism
Organism: Enterobacter lignolyticus SCF1
14 reactions and 17 genes.

1. Erythrose 4-phosphate dehydrogenase, EC 1.2.1.72
   D-Erythrose 4-phosphate + H2O + NAD+ <-> 4-Phospho-D-erythronate + 2 H+ + NADH  (cytosol)
   Genes: 701347.4.2050.peg or 701347.4.2249.peg or 701347.4.2660.peg
   MetaNetX MNXR1822

2. Erythronate 4-phosphate (4per) dehydrogenase, EC 1.1.1.290
   4-Phospho-D-erythronate + NAD+ <-> H+ + NADH + 2-Oxo-3-hydroxy-4-phosphobutanoate  (cytosol)
   Genes: 701347.4.1426_3.peg or 701347.4.3754_4.peg or 701347.4.861_4.peg
   MetaNetX MNXR4160

3. O-Phospho-4-hydroxy-L-threonine:2-oxoglutarate aminotransferase, EC 2.6.1.52
   L-glutamate + 2-Oxo-3-hydroxy-4-phosphobutanoate <-> 2-Oxoglutarate + O-Phospho-4-hydroxy-L-threonine  (cytosol)
   Genes: 701347.4.2927.peg
   MetaNetX MNXR32039

4. 4-Hydroxy-L-threonine synthase, EC 4.2.3.1
   H2O + O-Phospho-4-hydroxy-L-threonine -> 4-Hydroxy-L-threonine + phosphate  (cytosol)
   Genes: ENTCL_RS18550
   MetaNetX MNXR239

5. NAD-dependent threonine 4-phosphate dehydrogenase, EC 1.1.1.262
   NAD+ + O-Phospho-4-hydroxy-L-threonine <-> 2-Amino-3-oxo-4-phosphonooxybutyrate + H+ + NADH  (cytosol)
   Genes: 701347.4.3746_6.peg
   MetaNetX MNXR85368

6. pyridoxine 5-phosphate synthase, EC 2.6.99.2
   3-Amino-2-oxopropyl phosphate + 1-deoxy-D-xylulose 5-phosphate -> 2 H2O + H+ + Pyridoxine 5-phosphate + phosphate  (cytosol)
   Genes: 701347.4.1195.peg
   MetaNetX MNXR8716

7. Pyridoxine 5-Phosphate Oxidase, EC 1.4.3.5
   O2 + Pyridoxine 5-phosphate -> Hydrogen peroxide + Pyridoxal 5-phosphate  (cytosol)
   Genes: 701347.4.2225.peg
   MetaNetX MNXR4138

8. Pyridoxal 5-Phosphate Phosphatase, EC 3.1.3.74
   H2O + Pyridoxal 5-phosphate -> phosphate + Pyridoxal  (cytosol)
   Genes: 701347.4.3115_16.peg
   Rhea 20536; KEGG R00173; MetaNetX MNXR103368

9. Pyridoxal Kinase, EC 2.7.1.35
   ATP + Pyridoxal -> ADP + H+ + Pyridoxal 5-phosphate  (cytosol)
   Genes: 701347.4.1354_11.peg or 701347.4.2227_11.peg
   Rhea 10227; KEGG R00174; MetaNetX MNXR103361

10. pyridoxine 5-phosphate oxidase (anaerboic, EC 1.4.3.5
   NAD+ + Pyridoxine 5-phosphate -> H+ + NADH + Pyridoxal 5-phosphate  (cytosol)

11. Pyridoxine biosynthesis glutamine amidotransferase, EC 2.4.2.-
   Glyceraldehyde 3-phosphate + L-glutamine + D-ribulose 5-phosphate(2-) -> L-glutamate + 3 H2O + H+ + phosphate + Pyridoxal 5-phosphate  (cytosol)
   MetaNetX MNXR79873

12. Pyridoxamine Kinase, EC 2.7.1.35
   ATP + Pyridoxamine -> ADP + H+ + Pyridoxamine 5-phosphate  (cytosol)
   Genes: ENTCL_RS10955 or ENTCL_RS06645
   Rhea 25107; KEGG R02493; MetaNetX MNXR103357

13. Pyridoxamine 5-Phosphate Oxidase, EC 1.4.3.5
   H2O + O2 + Pyridoxamine 5-phosphate -> Hydrogen peroxide + Ammonium + Pyridoxal 5-phosphate  (cytosol)
   Genes: ENTCL_RS10945
   MetaNetX MNXR84084

14. Pyridoxine Kinase, EC 2.7.1.35
   ATP + Pyridoxine -> ADP + H+ + Pyridoxine 5-phosphate  (cytosol)
   Genes: ENTCL_RS10955 or ENTCL_RS06645
   Rhea 25111; KEGG R01909; MetaNetX MNXR103362